A KEGG organism pathway
Organism: Lactococcus cremoris subsp. cremoris KW2 (Prokaryotes > Bacteria > Bacilli > Lactococcus)
Derived from the reference map by orthology, which does not show that the pathway is active here.

[Genes]
ligA (kw2_0424): NAD-dependent DNA ligase LigA [K01972; EC 6.5.1.2]
polA (kw2_2202): DNA polymerase I PolA [K02335; EC 2.7.7.7]
pcrA (kw2_1063): ATP-dependent DNA helicase PcrA [K03657; EC 5.6.2.4]
uvrA (kw2_1877): excinuclease ABC subunit A [K03701]
uvrB (kw2_0530): excinuclease ABC subunit B [K03702]
uvrC (kw2_0788): excinuclease ABC subunit C [K03703]
mfd (kw2_0012): transcription-repair coupling factor Mfd [K03723; EC 5.6.2.4]

Name of this pathway: Nucleotide excision repair - Lactococcus cremoris subsp. cremoris KW2
KEGG pathway llw03420
Class: Genetic Information Processing > Replication and repair
